Pathway: alpha-Linolenic acid metabolism - Pectobacterium parmentieri RNS 08-42-1A
KEGG pathway ppar00592
Organism: Pectobacterium parmentieri RNS 08-42-1A (Prokaryotes > Bacteria > Enterobacteria > Pectobacterium)
Derived from the reference map by orthology, which does not show that the pathway is active here.
Class: Metabolism > Lipid metabolism

[Reactions]
  3-Oxo-OPC8-CoA => OPC6-CoA. OPC6-CoA + Acetyl-CoA <=> CoA + 3-Oxo-OPC8-CoA (R07891, EC 2.3.1.16). Catalysed by acetyl-CoA acyltransferase: A8F97_11550, fadA (A8F97_20275).
  3-Oxo-OPC6-CoA => OPC4-CoA. OPC4-CoA + Acetyl-CoA <=> CoA + 3-Oxo-OPC6-CoA (R07895, EC 2.3.1.16). Catalysed by acetyl-CoA acyltransferase: A8F97_11550, fadA.
  3-Oxo-OPC4-CoA => (+)-7-Isojasmonic acid CoA. (+)-7-Isojasmonic acid CoA + Acetyl-CoA <=> CoA + 3-Oxo-OPC4-CoA (R07899, EC 2.3.1.16). Catalysed by acetyl-CoA acyltransferase: A8F97_11550, fadA.
  Phosphatidylcholine => (9Z,12Z,15Z)-Octadecatrienoic acid. Phosphatidylcholine + H2O <=> 1-Acyl-sn-glycero-3-phosphocholine + (9Z,12Z,15Z)-Octadecatrienoic acid (R07859, EC 3.1.1.4). Catalysed by phospholipase A1/A2: A8F97_20725.
  Phosphatidylcholine => (9Z,12Z,15Z)-Octadecatrienoic acid. Phosphatidylcholine + H2O <=> 2-Acyl-sn-glycero-3-phosphocholine + (9Z,12Z,15Z)-Octadecatrienoic acid (R07860, EC 3.1.1.32). Catalysed by phospholipase A1/A2: A8F97_20725.
